Short day regulated expression of florigens

Organism: Corchorus olitorius
Source: Plant Reactome R-COL-8934108; GO: inflorescence development (GO:0010229)

Inferred computationally, by protein orthology, from the curated rice pathway; names of forms and residue numbers follow that pathway's proteins.

Parent pathway: Inflorescence development

Steps, following the curated links (steps without a link are placed after those that make their inputs):

Reaction 1: Expression of Hd1 under short day photoperiod
Outputs: Homologues of Hd1
Compartment: nucleoplasm
Where:
  Homologues of Hd1 = any of A0A1R3GNP1, A0A1R3J728, A0A1R3KIG1
Followed by: step 2

Reaction 2: Expression of Ghd8 under short day photoperiod
Outputs: A0A1R3IEU0
Compartment: nucleoplasm
Activators (+): Homologues of Hd1

Reaction 3: Expression of Hd3a under short day photoperiod
Outputs: A0A1R3H1J4
Compartment: nucleoplasm
Activators (+): Hd1:HAL3
Inhibitors (-): Homologues of Hd1 | Ehd1:RR1 heterodimer
Where:
  Hd1:HAL3 = complex of A0A1R3HXP4, Homologues of Hd1
  Ehd1:RR1 heterodimer = complex of Homologues of Phosphorylated Ehd1 at Asp-63, Ghost homologue of Phosphorylated RR1 at Asp-63
  Homologues of Phosphorylated Ehd1 at Asp-63 = any of phospho-A0A1R3GJX8, phospho-A0A1R3JE85, phospho-A0A1R3K9D7, phospho-A0A1R3IHG2, phospho-A0A1R3JGK0
  phospho-A0A1R3GJX8: with phosphorylated residue
  phospho-A0A1R3JE85: with phosphorylated residue
  phospho-A0A1R3K9D7: with phosphorylated residue
  phospho-A0A1R3IHG2: with phosphorylated residue
  phospho-A0A1R3JGK0: with phosphorylated residue

Reaction 4: Expression of MADS51 under short day photoperiod
Outputs: Homologues of MADS51
Compartment: nucleoplasm
Where:
  Homologues of MADS51 = any of A0A1R3KJX9, A0A1R3JX86, A0A1R3JX87, A0A1R3IZX6, A0A1R3KTL2, A0A1R3K3J7

Reaction 5: Expression of Ehd1 under short day photoperiod
Outputs: Homologues of Ehd1
Compartment: nucleoplasm
Activators (+): A0A1R3IEU0 | Homologues of MADS51 | A0A1R3G041 | A0A1R3HRU2
Where:
  Homologues of Ehd1 = any of A0A1R3GJX8, A0A1R3JE85, A0A1R3K9D7, A0A1R3IHG2, A0A1R3JGK0

Reaction 6: Phosphorylation of Ehd1
Equation: Homologues of Ehd1 + ATP → Homologues of Phosphorylated Ehd1 at Asp-63 + ADP
Compartment: nucleoplasm

Reaction 7: Homodimerization of phosphorylated Ehd1
Equation: 2 Homologues of Phosphorylated Ehd1 at Asp-63 → Ehd1 homodimer
Compartment: nucleoplasm
Where:
  Ehd1 homodimer = complex of 2 Homologues of Phosphorylated Ehd1 at Asp-63

Reaction 8: Expression of RFT1 under short day photoperiod
Outputs: A0A1R3H1J4
Compartment: nucleoplasm
Activators (+): Ehd1 homodimer

Genes (19): A0A1R3G041, A0A1R3GJX8, A0A1R3GNP1, A0A1R3H1J4, A0A1R3HRU2, A0A1R3HXP4, A0A1R3IEU0, A0A1R3IHG2, A0A1R3IZX6, A0A1R3J728, A0A1R3JE85, A0A1R3JGK0, A0A1R3JX86, A0A1R3JX87, A0A1R3K3J7, A0A1R3K9D7, A0A1R3KIG1, A0A1R3KJX9, A0A1R3KTL2